pyridoxal 5'-phosphate salvage I in Penicillium freii
Subsystem of Pfreii (Penicillium-GEMs), a genome-scale metabolic model of Penicillium freii. It holds 5 reactions and 2 genes.
The model file names no subsystems; reactions are grouped by the subsystem or pathway that their identifiers have in BiGG, VMH, KEGG or MetaCyc, so a group may be only a fragment of its pathway.

reaction | equation | compartment | EC | gene rule | PMID
no name ENZRXN66-4653 | pyridoxine + ATP (ATP_CCO-CYTOSOL) → ADP (ADP_CCO-CYTOSOL) + pyridoxine 5'-phosphate + H+ (PROTON_CCO-CYTOSOL) | several | - | KUM64346.1 | -
no name ENZRXN3O-1322 | oxygen (OXYGEN-MOLECULE_CCO-CYTOSOL) + pyridoxine 5'-phosphate → pyridoxal 5'-phosphate + hydrogen peroxide | several | - | KUM66801.1 | -
no name ENZRXN-21436 | pyridoxal + ATP (ATP_CCO-CYTOSOL) → ADP (ADP_CCO-CYTOSOL) + H+ (PROTON_CCO-CYTOSOL) + pyridoxal 5'-phosphate | several | - | KUM64346.1 | -
no name ENZRXN3O-49 | pyridoxamine + ATP (ATP_CCO-CYTOSOL) → H+ (PROTON_CCO-CYTOSOL) + pyridoxamine 5'-phosphate + ADP (ADP_CCO-CYTOSOL) | several | - | KUM64346.1 | -
no name ENZRXN66-5973 | H2O + oxygen (OXYGEN-MOLECULE_CCO-CYTOSOL) + pyridoxamine 5'-phosphate → ammonium (AMMONIUM_CCO-CYTOSOL) + pyridoxal 5'-phosphate + hydrogen peroxide | several | - | KUM66801.1 | -